One subsystem of AGORA2 Frisingicoccus caecimuris DSM 28559, a genome-scale metabolic model of Frisingicoccus caecimuris DSM 28559, version 2.01: 8 reactions and 10 genes.

- L-alanine <=> D-alanine in the cytosol. Alanine Racemase (EC 5.1.1.1), encoded by Frisingicoccus_caecimuris_DSM_28559__.RAST.CDS.233. Rhea 20252; KEGG R00401; MetaNetX MNXR95693.
- 2 D-alanine + ATP => ADP + D-Alanyl-D-alanine + proton + hydrogenphosphate in the cytosol. D-alanine--D-alanine ligase (EC 6.3.2.4), no gene assigned. MetaNetX MNXR614.
- L-aspartate + ATP + L-citrulline => AMP + N(omega)-(L-Arginino)succinate + proton + Diphosphate in the cytosol. Argininosuccinate Synthase (EC 6.3.4.5), encoded by Frisingicoccus_caecimuris_DSM_28559__.RAST.CDS.624. Rhea 10935; KEGG R01954; MetaNetX MNXR95949.
- N(omega)-(L-Arginino)succinate <=> L-arginine + Fumarate in the cytosol. Argininosuccinate Lyase (EC 4.3.2.1), encoded by Frisingicoccus_caecimuris_DSM_28559__.RAST.CDS.1434. Rhea 24023; KEGG R01086; MetaNetX MNXR95948.
- L-aspartate + ATP + L-glutamine + Water => AMP + L-asparagine + L-glutamate + proton + Diphosphate in the cytosol. Asparagine Synthase (Glutamine-Hydrolysing) (EC 6.3.5.4), encoded by Frisingicoccus_caecimuris_DSM_28559__.RAST.CDS.1448 or Frisingicoccus_caecimuris_DSM_28559__.RAST.CDS.737. Rhea 12231; KEGG R00578; MetaNetX MNXR96059.
- 2-Oxoglutarate + L-aspartate <=> L-glutamate + Oxaloacetate in the cytosol. Aspartate Transaminase (EC 2.6.1.1), encoded by Frisingicoccus_caecimuris_DSM_28559__.RAST.CDS.1140 or Frisingicoccus_caecimuris_DSM_28559__.RAST.CDS.2142 or Frisingicoccus_caecimuris_DSM_28559__.RAST.CDS.1089. Rhea 21827; KEGG R00355; MetaNetX MNXR96079.
- L-aspartate + ATP + Ammonium => AMP + L-asparagine + proton + Diphosphate in the cytosol. asparagine synthetase (EC 6.3.1.1), encoded by Frisingicoccus_caecimuris_DSM_28559__.RAST.CDS.842. MetaNetX MNXR81756.
- L-aspartate => Fumarate + Ammonium in the cytosol. L-aspartase (EC 4.3.1.1), encoded by Frisingicoccus_caecimuris_DSM_28559__.RAST.CDS.708. Rhea 16604; KEGG R00490; MetaNetX MNXR96099.

Subsystem: Alanine and aspartate metabolism